Sesquiterpenoid and triterpenoid biosynthesis - Terriglobus roseus
KEGG pathway trs00909
Organism: Terriglobus roseus (Prokaryotes > Bacteria > Acidobacteriota > Terriglobus)
Derived from the reference map by orthology, which does not show that the pathway is active here.
Class: Metabolism > Metabolism of terpenoids and polyketides

## Reactions
Squalene <=> Diploptene (R07322, EC 5.4.99.17). Catalysed by squalene-hopene/tetraprenyl-beta-curcumene cyclase: Terro_1976, Terro_2342.
Squalene => Diplopterol. Squalene + H2O <=> Diplopterol (R07323, EC 4.2.1.129). Catalysed by squalene-hopene/tetraprenyl-beta-curcumene cyclase: Terro_1976, Terro_2342.
